Organism: Triticum aestivum
Source: MapMan bin assignment (PLAZA 5.0)

Component Pex13 (5):
LOC123044950 LOC123052853 LOC123105315 LOC123123108 LOC123188737

Component Pex14 (9):
LOC123059867, LOC123068242, LOC123069456, LOC123076803, LOC123102351, LOC123148053, LOC123179747, LOC123183239, LOC123183847

MapMan bin: Protein translocation > peroxisome > importomer translocation system > cargo-receptor docking complex
Identifier: 23.4.1.2
Parent bin: Protein translocation > peroxisome > importomer translocation system
Child terms with annotated genes: Protein translocation > peroxisome > importomer translocation system > cargo-receptor docking complex > component Pex13 (5); Protein translocation > peroxisome > importomer translocation system > cargo-receptor docking complex > component Pex14 (9)
